Pathway: Two-component system - Curtobacterium citreum
KEGG pathway ccit02020
Organism: Curtobacterium citreum (Prokaryotes > Bacteria > Actinomycetota > Curtobacterium)
The steps and any description are KEGG's general ones. This genome's genes are matched to them by orthology.
Class: Environmental Information Processing > Signal transduction

Interactions and regulation (reference wiring, genes placed by orthology):
  Key: -> activation, -| inhibition, => induced expression, =| repressed expression, --- binding, -+- dissociation, ..> indirect effect, -/- lost interaction, ... state change.
  Orthophosphate is linked to QPK07_14780 [senX3] (relation type not given)
  QPK07_14780 [senX3] -> QPK07_14775 [regX3] (phosphorylation)
  QPK07_14775 [regX3] => QPK07_14910 [pstS]; QPK07_14780 [senX3]
  Potassium cation -> QPK07_16030 [kdpD]
  QPK07_16030 [kdpD] -> QPK07_16025 [kdpE] (phosphorylation)
  QPK07_16025 [kdpE] => kdpA; kdpB; kdpC
  QPK07_02945 [desK] -> QPK07_02940 [desR] (phosphorylation)
  mtrB -> mtrA (phosphorylation)
  mtrA => dnaA

Genes:
  QPK07_14780: ATP-binding protein [K07768; EC 2.7.13.3]
  QPK07_14775: response regulator transcription factor [K07776]
  QPK07_14910: phosphate ABC transporter substrate-binding protein PstS [K02040]
  QPK07_07715: flagellin [K02406]
  QPK07_07710: sigma-70 family RNA polymerase sigma factor [K02405]
  QPK07_08040: MotA/TolQ/ExbB proton channel family protein [K02556]
  QPK07_16030: DUF4118 domain-containing protein [K07646; EC 2.7.13.3]
  QPK07_16025: response regulator transcription factor [K07667]
  kdpA (QPK07_16045): potassium-transporting ATPase subunit KdpA [K01546]
  kdpB (QPK07_16040): potassium-transporting ATPase subunit KdpB [K01547; EC 7.2.2.6]
  kdpC (QPK07_16035): potassium-transporting ATPase subunit KdpC [K01548]
  QPK07_13215: tripartite tricarboxylate transporter permease [K07793]
  QPK07_13210: tripartite tricarboxylate transporter TctB family protein [K07794]
  QPK07_13205: tripartite tricarboxylate transporter substrate-binding protein [K07795]
  QPK07_08835: COX15/CtaA family protein [K02259; EC 1.17.99.9]
  QPK07_04610: trypsin-like peptidase domain-containing protein [K08372; EC 3.4.21.-]
  mtrB (QPK07_10575): MtrAB system histidine kinase MtrB [K07654; EC 2.7.13.3]
  mtrA (QPK07_10580): MtrAB system response regulator MtrA [K07670]
  dnaA (QPK07_00005): chromosomal replication initiator protein DnaA [K02313]
  QPK07_03935: M15 family metallopeptidase [K07260; EC 3.4.17.14]
  QPK07_14425: CoA ester lyase [K01644; EC 4.1.3.34]
  csrA (QPK07_08095): carbon storage regulator CsrA [K03563]
  QPK07_02945: histidine kinase [K07778; EC 2.7.13.3]
  QPK07_02940: response regulator transcription factor [K07693]
  QPK07_11125: TadA family conjugal transfer-associated ATPase [K02283; EC 7.4.2.8]
  QPK07_11120: type II secretion system F family protein [K12510]
  QPK07_07460: glutamine synthetase family protein [K01915; EC 6.3.1.2]
  glnA (QPK07_07485): type I glutamate--ammonia ligase [K01915; EC 6.3.1.2]
  QPK07_13890: cation:dicarboxylase symporter family transporter [K11103]
  QPK07_15705: prepilin-type N-terminal cleavage/methylation domain-containing protein [K02650]
  QPK07_09805: hypothetical protein [K00407]
  QPK07_06795: cytochrome ubiquinol oxidase subunit I [K00425; EC 7.1.1.7]
  cydB (QPK07_06800): cytochrome d ubiquinol oxidase subunit II [K00426; EC 7.1.1.7]
  QPK07_01860: low molecular weight protein-tyrosine-phosphatase [K25307; EC 3.1.3.48]
  QPK07_02730: low molecular weight phosphatase family protein [K25307; EC 3.1.3.48]
  wecB (QPK07_00700): UDP-N-acetylglucosamine 2-epimerase (non-hydrolyzing) [K01791; EC 5.1.3.14]
  wecB (QPK07_02420): UDP-N-acetylglucosamine 2-epimerase (non-hydrolyzing) [K01791; EC 5.1.3.14]
  QPK07_05515: glycoside hydrolase family 6 protein [K01179; EC 3.2.1.4]
  QPK07_08325: glycoside hydrolase family 6 protein [K01179; EC 3.2.1.4]
